MapMan bin: Multi-process regulation > Rop-GTPase regulatory system > RopGEF guanine nucleotide exchange factor activities > exchange factor (SWAP70)
Species: Lolium perenne
Database: MapMan bin assignment (PLAZA 5.0)
Identifier: 27.4.3.3
Parent bin: Multi-process regulation > Rop-GTPase regulatory system > RopGEF guanine nucleotide exchange factor activities

Genes assigned to this bin (2):
- V3.Lp_chr4_0G8412
- V3.Lp_chr2_0G12228
